One subsystem of 16bestgem Ectocarpus crouaniorum 2c MALE, a genome-scale metabolic model of Ectocarpus crouaniorum: 4 reactions and 18 genes.

- 5-phospho-β-D-ribosylamine + ATP + glycine => H+ + ADP + phosphate + N1-(5-phospho-β-D-ribosyl)glycinamide in the cytosol. 5-Phospho-D-ribosylamine:glycine ligase (ADP-forming), encoded by (E_crouaniorum_2c_M_contig9_17677_1) or (E_crouaniorum_2c_M_contig1_547_1) or (E_crouaniorum_2c_M_contig22_6477_1).
- ATP + 2-(formamido)-N1-(5-phospho-β-D-ribosyl)acetamidine => H+ + ADP + phosphate + 5-amino-1-(5-phospho-β-D-ribosyl)imidazole in the cytosol. 2-(Formamido)-N1-(5-phosphoribosyl)acetamidine cyclo-ligase, encoded by (E_crouaniorum_2c_M_contig1_547_1) or (E_crouaniorum_2c_M_contig22_6477_1) or (E_crouaniorum_2c_M_contig9_17677_1).
- N2-formyl-N1-(5-phospho-β-D-ribosyl)glycinamide + ATP + L-glutamine + H2O => H+ + L-glutamate + ADP + phosphate + 2-(formamido)-N1-(5-phospho-β-D-ribosyl)acetamidine in the cytosol. 5'-Phosphoribosylformylglycinamide:L-glutamine amido-ligase, encoded by (E_crouaniorum_2c_M_contig5_14184_1) or (E_crouaniorum_2c_M_contig16_3601_1) or (E_crouaniorum_2c_M_contig18_4420_1).
- 5-phospho-β-D-ribosylamine + diphosphate + L-glutamate <=> 5-phospho-α-D-ribose 1-diphosphate + L-glutamine + H2O in the cytosol. 5-Phosphoribosylamine:pyrophosphate phosphoribosyltransferase, encoded by (E_crouaniorum_2c_M_contig26_7762_1 and E_crouaniorum_2c_M_contig26_7763_1) or (E_crouaniorum_2c_M_contig6_15450_1) or (E_crouaniorum_2c_M_contig11_1538_1 and E_crouaniorum_2c_M_contig16_3584_1) or (E_crouaniorum_2c_M_contig6_15442_1 and E_crouaniorum_2c_M_contig6_15451_1 and E_crouaniorum_2c_M_contig6_15422_1 and E_crouaniorum_2c_M_contig6_15453_1 and E_crouaniorum_2c_M_contig6_15415_1) or (E_crouaniorum_2c_M_contig11_1538_1) or (E_crouaniorum_2c_M_contig6_15453_1) or (E_crouaniorum_2c_M_contig6_15415_1) or (E_crouaniorum_2c_M_contig16_3584_1) or (E_crouaniorum_2c_M_contig6_15442_1) or (E_crouaniorum_2c_M_contig4_11717_1) or (E_crouaniorum_2c_M_contig4_11708_1) or (E_crouaniorum_2c_M_contig26_7762_1).

Subsystem: superpathway of 5-aminoimidazole ribonucleotide biosynthesis